Organism: Pseudocercospora musae. Proteins placed by automatic annotation (unreviewed entries).

Sub-pathway: phosphatidylglycerol from CDP-diacylglycerol
Step 1 of 2: CDP-diacylglycerol--glycerol-3-phosphate 1-phosphatidyltransferase (EC 2.7.8.5). Genes: AC579_6181 (A0A139ISJ7)
  a CDP-1,2-diacyl-sn-glycerol + sn-glycerol 3-phosphate = a 1,2-diacyl-sn-glycero-3-phospho-(1'-sn-glycero-3'-phosphate) + CMP + H(+) [RHEA:12593]

Pathway: phosphatidylglycerol biosynthesis (phospholipid metabolism) in Pseudocercospora musae.
